A KEGG organism pathway
Organism: Sphingobium indicum UT26S (Prokaryotes > Bacteria > Alphaproteobacteria > Sphingobium)
Genes are placed on KEGG's reference pathway by orthology. The organism may not use every step.

## Reaction sequence 1
1) Uroporphyrinogen III => Precorrin 2. 2 S-Adenosyl-L-methionine + Uroporphyrinogen III <=> 2 S-Adenosyl-L-homocysteine + Precorrin 2 (R03194, EC 2.1.1.107). Catalysed by uroporphyrin-III C-methyltransferase / precorrin-2 dehydrogenase / sirohydrochlorin ferrochelatase: SJA_C1-28660; uroporphyrin-III C-methyltransferase: cysG (SJA_C1-15860), cysG1 (SJA_C1-28520).
2) Precorrin 2 => Precorrin 3A. S-Adenosyl-L-methionine + Precorrin 2 <=> S-Adenosyl-L-homocysteine + Precorrin 3A + H+ (R03948, EC 2.1.1.130). Catalysed by precorrin-2/cobalt-factor-2 C20-methyltransferase: cobI (SJA_C2-03120).
3) Precorrin 3A => Precorrin 3B. Precorrin 3A + Oxygen + NADH + H+ <=> Precorrin 3B + NAD+ + H2O (R05217, EC 1.14.13.83). Catalysed by precorrin-3B synthase: cobG (SJA_C2-03100).
4) Precorrin 3B => Precorrin 4. S-Adenosyl-L-methionine + Precorrin 3B <=> S-Adenosyl-L-homocysteine + Precorrin 4 (R05180, EC 2.1.1.131). Catalysed by precorrin-3B C17-methyltransferase / cobalt-factor III methyltransferase: cobJ (SJA_C2-03130).
5) Precorrin 4 => Precorrin 5. S-Adenosyl-L-methionine + Precorrin 4 <=> S-Adenosyl-L-homocysteine + Precorrin 5 (R05181, EC 2.1.1.133). Catalysed by precorrin-4/cobalt-precorrin-4 C11-methyltransferase: cobM (SJA_C2-03170).
6) Precorrin 5 => Precorrin 6X. Precorrin 6X + Acetate + S-Adenosyl-L-homocysteine <=> Precorrin 5 + S-Adenosyl-L-methionine + H2O (R05219, EC 2.1.1.152). Catalysed by precorrin-6A synthase: cobF (SJA_C2-03190).
7) Precorrin 6X => Precorrin 6Y. Precorrin 6Y + NADP+ <=> Precorrin 6X + NADPH + H+ (R05150, EC 1.3.1.54). Catalysed by precorrin-6A/cobalt-precorrin-6A reductase: cobK (SJA_C2-03140).
8) Precorrin 6Y => Precorrin 8X. 2 S-Adenosyl-L-methionine + Precorrin 6Y <=> 2 S-Adenosyl-L-homocysteine + Precorrin 8X + CO2 (R05149, EC 2.1.1.132). Catalysed by precorrin-6B C5,15-methyltransferase / cobalt-precorrin-6B C5,C15-methyltransferase: cobL (SJA_C2-03150).
9) Precorrin 8X <=> Hydrogenobyrinate (R05177, EC 5.4.99.61). Catalysed by precorrin-8X/cobalt-precorrin-8 methylmutase: cobH (SJA_C2-03110).
10) Hydrogenobyrinate => Hydrogenobyrinate a,c diamide. Hydrogenobyrinate + 2 L-Glutamine + 2 ATP + 2 H2O <=> Hydrogenobyrinate a,c diamide + 2 Orthophosphate + 2 L-Glutamate + 2 ADP (R05224, EC 6.3.5.9). Catalysed by cobyrinic acid a,c-diamide synthase: cobB (SJA_C2-03180).
11) Hydrogenobyrinate a,c diamide => Cob(II)yrinate a,c diamide. Hydrogenobyrinate a,c diamide + Cobalt ion + ATP + H2O <=> Cob(II)yrinate a,c diamide + Orthophosphate + ADP + H+ (R05227, EC 6.6.1.2). Catalysed by cobaltochelatase CobN: cobN (SJA_C2-03070); cobaltochelatase CobS: cobS (SJA_C1-01100); cobaltochelatase CobT: cobT (SJA_C1-01070).

## Reaction sequence 2
1) Cob(II)yrinate a,c diamide => Adenosyl cobyrinate a,c diamide. 2 ATP + 2 Cob(II)yrinate a,c diamide + [Reduced NADPH---hemoprotein reductase] <=> 2 Triphosphate + 2 Adenosyl cobyrinate a,c diamide + [Oxidized NADPH---hemoprotein reductase] (R12184, EC 2.5.1.17). Catalysed by cob(I)alamin adenosyltransferase: SJA_C1-07930; cob(I)alamin adenosyltransferase: cobO (SJA_C2-03080).
2) Adenosyl cobyrinate a,c diamide => Adenosyl cobyrinate hexaamide. Adenosyl cobyrinate a,c diamide + 4 L-Glutamine + 4 ATP + 4 H2O <=> Adenosyl cobyrinate hexaamide + 4 L-Glutamate + 4 Orthophosphate + 4 ADP (R05225, EC 6.3.5.10). Catalysed by adenosylcobyric acid synthase: cobQ (SJA_C1-17640).
3) Adenosyl cobyrinate hexaamide => Adenosyl cobinamide. ATP + Adenosyl cobyrinate hexaamide + (R)-1-Aminopropan-2-ol <=> ADP + Orthophosphate + Adenosyl cobinamide (R07302, EC 6.3.1.10). Catalysed by cobalamin biosynthesis protein CobC: cobC (SJA_C2-03310); adenosylcobinamide-phosphate synthase: cobD (SJA_C2-03300).
4) Adenosyl cobinamide => Adenosyl cobinamide phosphate. Adenosyl cobinamide + ATP <=> Adenosyl cobinamide phosphate + ADP (R05221, EC 2.7.1.156). Catalysed by adenosylcobinamide kinase / adenosylcobinamide-phosphate guanylyltransferase: cobU_cobP (SJA_C2-03290). Alternatively: Adenosyl cobinamide + GTP <=> Adenosyl cobinamide phosphate + GDP (R06558, EC 2.7.1.156). Catalysed by adenosylcobinamide kinase / adenosylcobinamide-phosphate guanylyltransferase: cobU_cobP.
- Alternative to steps 3-4: Adenosyl cobyrinate hexaamide => Adenosyl cobinamide phosphate. Adenosyl cobyrinate hexaamide + D-1-Aminopropan-2-ol O-phosphate + ATP <=> Adenosyl cobinamide phosphate + ADP + Orthophosphate (R06529, EC 6.3.1.10). Catalysed by cobalamin biosynthesis protein CobC: cobC; adenosylcobinamide-phosphate synthase: cobD.
5) Adenosyl cobinamide phosphate => Adenosine-GDP-cobinamide. Adenosyl cobinamide phosphate + GTP <=> Adenosine-GDP-cobinamide + Diphosphate (R05222, EC 2.7.7.62). Catalysed by adenosylcobinamide kinase / adenosylcobinamide-phosphate guanylyltransferase: cobU_cobP.
6) New starting compound: Dimethylbenzimidazole => N1-(5-Phospho-alpha-D-ribosyl)-5,6-dimethylbenzimidazole. Nicotinate D-ribonucleotide + Dimethylbenzimidazole <=> Nicotinate + N1-(5-Phospho-alpha-D-ribosyl)-5,6-dimethylbenzimidazole + H+ (R04148, EC 2.4.2.21). Catalysed by nicotinate-nucleotide--dimethylbenzimidazole phosphoribosyltransferase: cobT (SJA_C2-03340).
7) N1-(5-Phospho-alpha-D-ribosyl)-5,6-dimethylbenzimidazole => alpha-Ribazole. N1-(5-Phospho-alpha-D-ribosyl)-5,6-dimethylbenzimidazole + H2O <=> alpha-Ribazole + Orthophosphate (R04594, EC 3.1.3.73). Catalysed by alpha-ribazole phosphatase: SJA_C2-03330; ribonuclease H / adenosylcobalamin/alpha-ribazole phosphatase: SJA_C1-11140.
8) Adenosine-GDP-cobinamide + alpha-Ribazole => Cobamide coenzyme. Cobamide coenzyme + GMP <=> Adenosine-GDP-cobinamide + alpha-Ribazole (R05223, EC 2.7.8.26). Catalysed by adenosylcobinamide-GDP ribazoletransferase: cobS (SJA_C2-03320).

## Reaction sequence 3 (genes listed for only part of it)
1) Uroporphyrinogen III => Precorrin 2. Reaction R03194 (SJA_C1-28660, cysG, cysG1), as in step 1 of reaction sequence 1.
2) Precorrin 2 => Sirohydrochlorin. Precorrin 2 + NAD+ <=> Sirohydrochlorin + NADH + H+ (R03947, EC 1.3.1.76). Catalysed by uroporphyrin-III C-methyltransferase / precorrin-2 dehydrogenase / sirohydrochlorin ferrochelatase: SJA_C1-28660.
3) Sirohydrochlorin => Cobalt-sirohydrochlorin. Reaction R05807. No gene is listed for this step.
4) Cobalt-sirohydrochlorin => Cobalt-factor III. Cobalt-sirohydrochlorin + S-Adenosyl-L-methionine <=> Cobalt-factor III + S-Adenosyl-L-homocysteine (R05808, EC 2.1.1.151). Catalysed by precorrin-2/cobalt-factor-2 C20-methyltransferase: cobI.
5) Cobalt-factor III => Cobalt-precorrin 4. S-Adenosyl-L-methionine + Cobalt-factor III + Reduced acceptor <=> S-Adenosyl-L-homocysteine + Cobalt-precorrin 4 + Acceptor (R11580, EC 2.1.1.272). Catalysed by precorrin-3B C17-methyltransferase / cobalt-factor III methyltransferase: cobJ.
6) Cobalt-precorrin 4 => Cobalt-precorrin 5A. Cobalt-precorrin 4 + S-Adenosyl-L-methionine <=> Cobalt-precorrin 5A + S-Adenosyl-L-homocysteine (R05810, EC 2.1.1.271). Catalysed by precorrin-4/cobalt-precorrin-4 C11-methyltransferase: cobM.
7) Cobalt-precorrin 5A => Cobalt-precorrin 5B. Cobalt-precorrin 5A + H2O <=> Cobalt-precorrin 5B + Acetaldehyde (R07772, EC 3.7.1.12). Catalysed by cobalt-precorrin 5A hydrolase: cbiG (SJA_C2-03160).
8) Cobalt-precorrin 5B => Cobalt-precorrin 6. Reaction R07773. No gene is listed for this step.
9) Cobalt-precorrin 6 => Cobalt-dihydro-precorrin 6. Cobalt-precorrin 6 + NADH + H+ <=> Cobalt-dihydro-precorrin 6 + NAD+ (R05812, EC 1.3.1.106). Catalysed by precorrin-6A/cobalt-precorrin-6A reductase: cobK.
10) Cobalt-dihydro-precorrin 6 => Cobalt-precorrin 7. Cobalt-dihydro-precorrin 6 + S-Adenosyl-L-methionine <=> Cobalt-precorrin 7 + S-Adenosyl-L-homocysteine + CO2 (R07774, EC 2.1.1.196). Catalysed by precorrin-6B C5,15-methyltransferase / cobalt-precorrin-6B C5,C15-methyltransferase: cobL.
11) Cobalt-precorrin 7 => Cobalt-precorrin 8. Cobalt-precorrin 7 + S-Adenosyl-L-methionine <=> Cobalt-precorrin 8 + S-Adenosyl-L-homocysteine (R07775, EC 2.1.1.289). Catalysed by precorrin-6B C5,15-methyltransferase / cobalt-precorrin-6B C5,C15-methyltransferase: cobL.
12) Cobalt-precorrin 8 <=> Cobyrinate (R05814, EC 5.4.99.60). Catalysed by precorrin-8X/cobalt-precorrin-8 methylmutase: cobH.
13) Cobyrinate => Cob(II)yrinate a,c diamide. Cobyrinate + 2 L-Glutamine + 2 ATP + 2 H2O <=> Cob(II)yrinate a,c diamide + 2 L-Glutamate + 2 ADP + 2 Orthophosphate (R05815, EC 6.3.5.11). Catalysed by cobyrinic acid a,c-diamide synthase: cobB.

## Reaction sequence 4 (genes listed for only part of it)
1) L-Glutamate => L-Glutamyl-tRNA(Glu). tRNA(Glu) + L-Glutamate + ATP <=> L-Glutamyl-tRNA(Glu) + Diphosphate + AMP (R05578, EC 6.1.1.17). Catalysed by glutamyl-tRNA synthetase: gltX (SJA_C1-03200), gltX (SJA_C1-08940).
2) L-Glutamyl-tRNA(Glu) => (S)-4-Amino-5-oxopentanoate. Reaction R04109. No gene is listed for this step.
3) (S)-4-Amino-5-oxopentanoate => 5-Aminolevulinate. Reaction R02272. No gene is listed for this step.
4) 5-Aminolevulinate => Porphobilinogen. 2 5-Aminolevulinate <=> Porphobilinogen + 2 H2O (R00036, EC 4.2.1.24). Catalysed by porphobilinogen synthase: hemB (SJA_C1-20920).
5) Porphobilinogen => Hydroxymethylbilane. 4 Porphobilinogen + H2O <=> Hydroxymethylbilane + 4 Ammonia (R00084, EC 2.5.1.61). Catalysed by hydroxymethylbilane synthase: hemC (SJA_C1-03160).
6) Hydroxymethylbilane => Uroporphyrinogen III. Hydroxymethylbilane <=> Uroporphyrinogen III + H2O (R03165, EC 4.2.1.75). Catalysed by uroporphyrinogen-III synthase: hemD (SJA_C1-03170).
7) Uroporphyrinogen III => Coproporphyrinogen III. Uroporphyrinogen III <=> Coproporphyrinogen III + 4 CO2 (R03197, EC 4.1.1.37). Catalysed by uroporphyrinogen decarboxylase: hemE (SJA_C1-35290).
8) Coproporphyrinogen III => Protoporphyrinogen IX. Coproporphyrinogen III + Oxygen <=> Protoporphyrinogen IX + 2 CO2 + 2 H2O (R03220, EC 1.3.3.3). Catalysed by coproporphyrinogen III oxidase: hemF (SJA_C1-30550). Alternatively: Coproporphyrinogen III + 2 S-Adenosyl-L-methionine <=> Protoporphyrinogen IX + 2 CO2 + 2 L-Methionine + 2 5'-Deoxyadenosine (R06895, EC 1.3.98.3). Catalysed by oxygen-independent coproporphyrinogen III oxidase: hemN (SJA_C2-00620).
9) Protoporphyrinogen IX => Protoporphyrin. Protoporphyrinogen IX + 3 Acceptor <=> Protoporphyrin + 3 Reduced acceptor (R12605, EC 1.3.99.-). Catalysed by protoporphyrinogen IX oxidase: SJA_C1-35280.
10) Protoporphyrin => Heme. Protoporphyrin + Fe2+ <=> Heme + 2 H+ (R00310, EC 4.98.1.1). Catalysed by protoporphyrin/coproporphyrin ferrochelatase: hemH (SJA_C1-10290).

## Further reactions
- Coproporphyrin III => Fe-coproporphyrin III. Fe-coproporphyrin III + 2 H+ <=> Coproporphyrin III + Fe2+ (R11329, EC 4.99.1.9). Catalysed by protoporphyrin/coproporphyrin ferrochelatase: hemH.
- Glycine => 5-Aminolevulinate. Succinyl-CoA + Glycine <=> 5-Aminolevulinate + CoA + CO2 (R00830, EC 2.3.1.37). Catalysed by 5-aminolevulinate synthase: alaS (SJA_C1-17200).
- Sirohydrochlorin => Siroheme. Siroheme + 2 H+ <=> Fe2+ + Sirohydrochlorin (R02864, EC 4.99.1.4). Catalysed by uroporphyrin-III C-methyltransferase / precorrin-2 dehydrogenase / sirohydrochlorin ferrochelatase: SJA_C1-28660.
- Cob(I)yrinate a,c diamide => Adenosyl cobyrinate a,c diamide. Cob(I)yrinate a,c diamide + ATP <=> Adenosyl cobyrinate a,c diamide + Triphosphate (R05220, EC 2.5.1.17). Catalysed by cob(I)alamin adenosyltransferase: SJA_C1-07930; cob(I)alamin adenosyltransferase: cobO.
- Uroporphyrinogen I => Coproporphyrinogen I. Uroporphyrinogen I <=> Coproporphyrinogen I + 4 CO2 (R04972, EC 4.1.1.37). Catalysed by uroporphyrinogen decarboxylase: hemE.
- Fe2+ => Fe3+. Oxygen + 4 Fe2+ + 4 H+ <=> 4 Fe3+ + 2 H2O (R00078, EC 1.16.3.1). Catalysed by bacterioferritin: bfr (SJA_C1-23940).
- Heme => Heme O. Heme + H2O + trans,trans-Farnesyl diphosphate <=> Heme O + Diphosphate (R07411, EC 2.5.1.141). Catalysed by heme o synthase: cyoE (SJA_C1-06710).
- Heme O => Heme A. Heme O + H2O + 2 Acceptor <=> Heme A + 2 Reduced acceptor (R07412, EC 1.17.99.9). Catalysed by heme a synthase: cox15 (SJA_C1-06020).
- Cob(I)alamin => Cobamide coenzyme. ATP + Cob(I)alamin <=> Triphosphate + Cobamide coenzyme (R01492, EC 2.5.1.17). Catalysed by cob(I)alamin adenosyltransferase: SJA_C1-07930; cob(I)alamin adenosyltransferase: cobO.
- Cobinamide => Adenosyl cobinamide. ATP + Cobinamide <=> Triphosphate + Adenosyl cobinamide (R07268, EC 2.5.1.17). Catalysed by cob(I)alamin adenosyltransferase: SJA_C1-07930; cob(I)alamin adenosyltransferase: cobO.

The pathway described above: Porphyrin metabolism - Sphingobium indicum UT26S
KEGG pathway sjp00860
Class: Metabolism > Metabolism of cofactors and vitamins

Porphyrins are a group of chemical compounds with the backbone ring structure consisting of four linked pyrrole units. Metal complexes of porphyrins, as well as those of corrinoids with the one-carbon shorter ring structure, play important biological roles. They include iron-containing heme, magnesium-containing chlorophyll, nickel-containing coenzyme F430 and cobalt-containing cobamide (such as vitamin B12 coenzyme) as shown in this map.

## Modules complete in this genome
- Cobalamin biosynthesis, cobyrinate a,c-diamide => cobalamin (M00122)
- Cobalamin biosynthesis, aerobic, uroporphyrinogen III => precorrin 2 => cobyrinate a,c-diamide (M00925)
